L-proline biosynthesis in Brevibacillus brevis NBRC 100599

Class: Amino-acid biosynthesis. Proteins placed by automatic annotation (unreviewed entries).

Sub-pathway: L-glutamate 5-semialdehyde from L-glutamate
Step 1 of 2: glutamate 5-kinase (EC 2.7.2.11). Genes: proB (BBR47_49040, C0ZL54)
  L-glutamate + ATP = L-glutamyl 5-phosphate + ADP [RHEA:14877]
Step 2 of 2: glutamate-5-semialdehyde dehydrogenase (EC 1.2.1.41). Genes: proA (BBR47_49050, C0ZL55)
  L-glutamate 5-semialdehyde + phosphate + NADP(+) = L-glutamyl 5-phosphate + NADPH + H(+) [RHEA:19541]

Sub-pathway: L-proline from L-glutamate 5-semialdehyde
Step 1 of 1: pyrroline-5-carboxylate reductase (EC 1.5.1.2). Genes: proG (BBR47_10480, C0Z668)
  L-proline + NAD(+) = (S)-1-pyrroline-5-carboxylate + NADH + 2 H(+) [RHEA:14105]
  L-proline + NADP(+) = (S)-1-pyrroline-5-carboxylate + NADPH + 2 H(+) [RHEA:14109]
Step 1 of 1: pyrroline-5-carboxylate reductase (EC 1.5.1.2). Genes: proC (BBR47_19960, C0ZB14), proC (BBR47_49060, C0ZL56)
  L-proline + NADP(+) = (S)-1-pyrroline-5-carboxylate + NADPH + 2 H(+) [RHEA:14109]
  L-proline + NAD(+) = (S)-1-pyrroline-5-carboxylate + NADH + 2 H(+) [RHEA:14105]
